Siroheme biosynthesis in Flavobacterium aquariorum

Class: Porphyrin-containing compound metabolism. Proteins placed by automatic annotation (unreviewed entries).

Sub-pathway: sirohydrochlorin from precorrin-2
Step 1 of 1: precorrin-2 dehydrogenase (EC 1.3.1.76). Genes: DOS84_16030 (A0A2W7U531)
  precorrin-2 + NAD(+) = sirohydrochlorin + NADH + 2 H(+) [RHEA:15613]
